Xylene degradation - Psychromicrobium lacuslunae
KEGG pathway ari00622
Organism: Psychromicrobium lacuslunae (Prokaryotes > Bacteria > Actinomycetota > Psychromicrobium)
The steps and any description are KEGG's general ones. This genome's genes are matched to them by orthology.
Class: Metabolism > Xenobiotics biodegradation and metabolism

## Reactions
* 4-Methylbenzyl alcohol => p-Tolualdehyde. 4-Methylbenzyl alcohol + NAD+ <=> p-Tolualdehyde + NADH + H+ (R05282, EC 1.1.1.90). Catalysed by aryl-alcohol dehydrogenase: UM93_14885.
* 2-Methylbenzyl alcohol => 2-Methylbenzaldehyde. 2-Methylbenzyl alcohol + NAD+ <=> 2-Methylbenzaldehyde + NADH + H+ (R05348, EC 1.1.1.90). Catalysed by aryl-alcohol dehydrogenase: UM93_14885.
* 3-Methylbenzyl alcohol => 3-Methylbenzaldehyde. 3-Methylbenzyl alcohol + NAD+ <=> 3-Methylbenzaldehyde + NADH + H+ (R05347, EC 1.1.1.90). Catalysed by aryl-alcohol dehydrogenase: UM93_14885.
* 4-Methylcatechol => 2-Hydroxy-5-methyl-cis,cis-muconic semialdehyde. 4-Methylcatechol + Oxygen <=> 2-Hydroxy-5-methyl-cis,cis-muconic semialdehyde (R05295, EC 1.13.11.2). Catalysed by catechol 2,3-dioxygenase: UM93_06265.
* 2,3-Dihydroxytoluene => 2-Hydroxy-6-keto-2,4-heptadienoate. 2,3-Dihydroxytoluene + Oxygen <=> 2-Hydroxy-6-keto-2,4-heptadienoate (R04089, EC 1.13.11.2). Catalysed by catechol 2,3-dioxygenase: UM93_06265.
